L-proline biosynthesis in Aestuariibaculum sediminum

Class: Amino-acid biosynthesis. Proteins placed by automatic annotation (unreviewed entries).

Sub-pathway: L-glutamate 5-semialdehyde from L-glutamate
Step 1 of 2: glutamate 5-kinase (EC 2.7.2.11). Genes: proB (ICJ83_12310, A0A8J6UDI2), proB (ICJ83_14255, A0A8J6UDX8)
  L-glutamate + ATP = L-glutamyl 5-phosphate + ADP [RHEA:14877]
Step 2 of 2: glutamate-5-semialdehyde dehydrogenase (EC 1.2.1.41). Genes: proA (ICJ83_12315, A0A8J6U867), proA (ICJ83_14250, A0A8J6U8Q6)
  L-glutamate 5-semialdehyde + phosphate + NADP(+) = L-glutamyl 5-phosphate + NADPH + H(+) [RHEA:19541]

Sub-pathway: L-proline from L-glutamate 5-semialdehyde
Step 1 of 1: pyrroline-5-carboxylate reductase (EC 1.5.1.2). Genes: proC (ICJ83_12325, A0A8J6U9B7)
  L-proline + NAD(+) = (S)-1-pyrroline-5-carboxylate + NADH + 2 H(+) [RHEA:14105]
  L-proline + NADP(+) = (S)-1-pyrroline-5-carboxylate + NADPH + 2 H(+) [RHEA:14109]
Step 1 of 1: pyrroline-5-carboxylate reductase (EC 1.5.1.2). Genes: proC (ICJ83_14260, A0A8J6U8I9)
  L-proline + NADP(+) = (S)-1-pyrroline-5-carboxylate + NADPH + 2 H(+) [RHEA:14109]
  L-proline + NAD(+) = (S)-1-pyrroline-5-carboxylate + NADH + 2 H(+) [RHEA:14105]

Not placed at a step:
Other members. Genes: rocD (ICJ83_06485, A0A8J6Q2E7)
